One subsystem of EMBL GEMs Pseudoruegeria marinistellae SF 16, a genome-scale metabolic model of Pseudoruegeria marinistellae SF 16: 132 reactions and 19 genes.
The model file names no subsystems; reactions are grouped by the subsystem or pathway that their identifiers have in BiGG, VMH, KEGG or MetaCyc, so a group may be only a fragment of its pathway.

1. Acyl-(acyl carrier protein):phosphate acyltransferase (C12:0)
   Dodecanoyl-ACP (n-C12:0ACP) + H+ + Phosphate -> Acyl carrier protein + Dodecanoly-phosphate (n-C12:0)  (cytosol)
   Genes: WP_068116495.1 or (WP_068116495.1 and WP_068116597.1)

2. Acyl-phosphate:glycerol-3-phosphate acyltransferase (C12:0)
   Dodecanoly-phosphate (n-C12:0) + Glycerol 3-phosphate -> 1-dodecanoyl-sn-glycerol 3-phosphate + H+ + Phosphate  (cytosol)
   Genes: WP_068108855.1

3. 1-tetradecanoyl-sn-glycerol 3-phosphate O-acyltransferase (n-C12:0), EC 2.3.1.51
   1-dodecanoyl-sn-glycerol 3-phosphate + Dodecanoyl-ACP (n-C12:0ACP) -> Acyl carrier protein + 1,2-didodecanoyl-sn-glycerol 3-phosphate  (cytosol)
   Genes: WP_068114304.1

4. CDP-diacylglycerol synthetase (n-C12:0), EC 2.7.7.41
   CTP + H+ + 1,2-didodecanoyl-sn-glycerol 3-phosphate -> CDP-1,2-didodecanoylglycerol + Diphosphate  (cytosol)
   Genes: WP_068115894.1 or WP_078059372.1

5. Phosphatidylglycerol synthase (n-C12:0), EC 2.7.8.5
   CDP-1,2-didodecanoylglycerol + Glycerol 3-phosphate -> CMP + H+ + Phosphatidylglycerophosphate (didodecanoyl, n-C12:0)  (cytosol)
   Genes: WP_068108830.1 or WP_078059018.1

6. Phosphatidylglycerol phosphate phosphatase (n-C14:0), EC 3.1.3.27
   H2O + Phosphatidylglycerophosphate (didodecanoyl, n-C12:0) -> Phosphatidylglycerol (didodecanoyl, n-C12:0) + Phosphate  (cytosol)
   Genes: WP_068110236.1

7. Phosphatidylserine syntase (n-C12:0), EC 2.7.8.8
   CDP-1,2-didodecanoylglycerol + L-Serine -> CMP + H+ + Phosphatidylserine (didodecanoyl, n-C12:0)  (cytosol)

8. Phosphatidylserine decarboxylase (n-C12:0), EC 4.1.1.65
   H+ + Phosphatidylserine (didodecanoyl, n-C12:0) -> CO2 + Phosphatidylethanolamine (didodecanoyl, n-C12:0)  (cytosol)

9. Acyl-(acyl carrier protein):phosphate acyltransferase (C14:0)
   H+ + Myristoyl-ACP (n-C14:0ACP) + Phosphate -> Acyl carrier protein + Tetradecanoyl-phosphate (n-C14:0)  (cytosol)
   Genes: WP_068116495.1 or (WP_068116495.1 and WP_068116597.1)

10. Acyl-phosphate:glycerol-3-phosphate acyltransferase (C14:0)
   Glycerol 3-phosphate + Tetradecanoyl-phosphate (n-C14:0) -> 1-tetradecanoyl-sn-glycerol 3-phosphate + H+ + Phosphate  (cytosol)
   Genes: WP_068108855.1

11. 1-tetradecanoyl-sn-glycerol 3-phosphate O-acyltransferase (n-C14:0), EC 2.3.1.51
   1-tetradecanoyl-sn-glycerol 3-phosphate + Myristoyl-ACP (n-C14:0ACP) -> Acyl carrier protein + 1,2-ditetradecanoyl-sn-glycerol 3-phosphate  (cytosol)
   Genes: WP_068114304.1

12. CDP-diacylglycerol synthetase (n-C14:0), EC 2.7.7.41
   CTP + H+ + 1,2-ditetradecanoyl-sn-glycerol 3-phosphate -> CDP-1,2-ditetradecanoylglycerol + Diphosphate  (cytosol)
   Genes: WP_068115894.1 or WP_078059372.1

13. Phosphatidylglycerol synthase (n-C14:0)
   CDP-1,2-ditetradecanoylglycerol + Glycerol 3-phosphate -> CMP + H+ + Phosphatidylglycerophosphate (ditetradecanoyl, n-C14:0)  (cytosol)
   Genes: WP_068108830.1 or WP_078059018.1

14. Phosphatidylglycerol phosphate phosphatase (n-C14:0)
   H2O + Phosphatidylglycerophosphate (ditetradecanoyl, n-C14:0) -> Phosphatidylglycerol (ditetradecanoyl, n-C14:0) + Phosphate  (cytosol)
   Genes: WP_068110236.1

15. Phosphatidylserine syntase (n-C14:0)
   CDP-1,2-ditetradecanoylglycerol + L-Serine -> CMP + H+ + Phosphatidylserine (ditetradecanoyl, n-C14:0)  (cytosol)

16. Phosphatidylserine decarboxylase (n-C14:0)
   H+ + Phosphatidylserine (ditetradecanoyl, n-C14:0) -> CO2 + Phosphatidylethanolamine (ditetradecanoyl, n-C14:0)  (cytosol)

17. Acyl-(acyl carrier protein):phosphate acyltransferase (C14:1)
   H+ + Phosphate + Cis-tetradec-7-enoyl-[acyl-carrier protein] (n-C14:1) -> Acyl carrier protein + Tetradecanoyl-phosphate (n-C14:1)  (cytosol)
   Genes: WP_068116495.1 or (WP_068116495.1 and WP_068116597.1)

18. Acyl-phosphate:glycerol-3-phosphate acyltransferase (C14:1)
   Glycerol 3-phosphate + Tetradecanoyl-phosphate (n-C14:1) -> 1-tetradec-7-enoyl-sn-glycerol 3-phosphate + H+ + Phosphate  (cytosol)
   Genes: WP_068108855.1

19. 1-tetradec-7-enoyl-sn-glycerol 3-phosphate O-acyltransferase (n-C14:1), EC 2.3.1.51
   1-tetradec-7-enoyl-sn-glycerol 3-phosphate + Cis-tetradec-7-enoyl-[acyl-carrier protein] (n-C14:1) -> Acyl carrier protein + 1,2-ditetradec-7-enoyl-sn-glycerol 3-phosphate  (cytosol)
   Genes: WP_068114304.1

20. CDP-diacylglycerol synthetase (n-C14:1), EC 2.7.7.41
   CTP + H+ + 1,2-ditetradec-7-enoyl-sn-glycerol 3-phosphate -> CDP-1,2-ditetradec-7-enoylglycerol + Diphosphate  (cytosol)
   Genes: WP_068115894.1 or WP_078059372.1

21. Phosphatidylglycerol synthase (n-C14:1)
   CDP-1,2-ditetradec-7-enoylglycerol + Glycerol 3-phosphate -> CMP + H+ + Phosphatidylglycerophosphate (ditetradec-7-enoyl, n-C14:1)  (cytosol)
   Genes: WP_068108830.1 or WP_078059018.1

22. Phosphatidylglycerol phosphate phosphatase (n-C14:1)
   H2O + Phosphatidylglycerophosphate (ditetradec-7-enoyl, n-C14:1) -> Phosphatidylglycerol (ditetradec-7-enoyl, n-C14:1) + Phosphate  (cytosol)
   Genes: WP_068110236.1

23. Acyl-(acyl carrier protein):phosphate acyltransferase (C16:0)
   H+ + Palmitoyl-ACP (n-C16:0ACP) + Phosphate -> Acyl carrier protein + Hexadecanoyl-phosphate (n-C16:0)  (cytosol)
   Genes: WP_068116495.1 or (WP_068116495.1 and WP_068116597.1)

24. Acyl-phosphate:glycerol-3-phosphate acyltransferase (C16:0)
   Glycerol 3-phosphate + Hexadecanoyl-phosphate (n-C16:0) -> 1-hexadecanoyl-sn-glycerol 3-phosphate + H+ + Phosphate  (cytosol)
   Genes: WP_068108855.1

25. 1-hexadecanoyl-sn-glycerol 3-phosphate O-acyltransferase (n-C16:0), EC 2.3.1.51
   1-hexadecanoyl-sn-glycerol 3-phosphate + Palmitoyl-ACP (n-C16:0ACP) -> Acyl carrier protein + 1,2-dihexadecanoyl-sn-glycerol 3-phosphate  (cytosol)
   Genes: WP_068114304.1

26. CDP-diacylglycerol synthetase (n-C16:0), EC 2.7.7.41
   CTP + H+ + 1,2-dihexadecanoyl-sn-glycerol 3-phosphate -> CDP-1,2-dihexadecanoylglycerol + Diphosphate  (cytosol)
   Genes: WP_068115894.1 or WP_078059372.1

27. Phosphatidylglycerol synthase (n-C16:0), EC 2.7.8.5
   CDP-1,2-dihexadecanoylglycerol + Glycerol 3-phosphate -> CMP + H+ + Phosphatidylglycerophosphate (dihexadecanoyl, n-C16:0)  (cytosol)
   Genes: WP_068108830.1 or WP_078059018.1

28. Phosphatidylglycerol phosphate phosphatase (n-C16:0), EC 3.1.3.27
   H2O + Phosphatidylglycerophosphate (dihexadecanoyl, n-C16:0) -> Phosphatidylglycerol (dihexadecanoyl, n-C16:0) + Phosphate  (cytosol)
   Genes: WP_068110236.1

29. Acyl-(acyl carrier protein):phosphate acyltransferase (C16:1)
   H+ + Cis-hexadec-9-enoyl-[acyl-carrier protein] (n-C16:1) + Phosphate -> Acyl carrier protein + Hexadecanoyl-phosphate (n-C16:1)  (cytosol)
   Genes: WP_068116495.1 or (WP_068116495.1 and WP_068116597.1)

30. Acyl-phosphate:glycerol-3-phosphate acyltransferase (C16:1)
   Glycerol 3-phosphate + Hexadecanoyl-phosphate (n-C16:1) -> 1-hexadec-9-enoyl-sn-glycerol 3-phosphate + H+ + Phosphate  (cytosol)
   Genes: WP_068108855.1

31. 1-hexadec-7-enoyl-sn-glycerol 3-phosphate O-acyltransferase (n-C16:1), EC 2.3.1.51
   1-hexadec-9-enoyl-sn-glycerol 3-phosphate + Cis-hexadec-9-enoyl-[acyl-carrier protein] (n-C16:1) -> Acyl carrier protein + 1,2-dihexadec-9-enoyl-sn-glycerol 3-phosphate  (cytosol)
   Genes: WP_068114304.1

32. CDP-diacylglycerol synthetase (n-C16:1), EC 2.7.7.41
   CTP + H+ + 1,2-dihexadec-9-enoyl-sn-glycerol 3-phosphate -> CDP-1,2-dihexadec-9-enoylglycerol + Diphosphate  (cytosol)
   Genes: WP_068115894.1 or WP_078059372.1

33. Phosphatidylglycerol synthase (n-C16:1), EC 2.7.8.5
   CDP-1,2-dihexadec-9-enoylglycerol + Glycerol 3-phosphate -> CMP + H+ + Phosphatidylglycerophosphate (dihexadec-9-enoyl, n-C16:1)  (cytosol)
   Genes: WP_068108830.1 or WP_078059018.1

34. Phosphatidylglycerol phosphate phosphatase (n-C16:1), EC 3.1.3.27
   H2O + Phosphatidylglycerophosphate (dihexadec-9-enoyl, n-C16:1) -> Phosphatidylglycerol (dihexadec-9-enoyl, n-C16:1) + Phosphate  (cytosol)
   Genes: WP_068110236.1

35. Phosphatidylserine syntase (n-C16:1), EC 2.7.8.8
   CDP-1,2-dihexadec-9-enoylglycerol + L-Serine -> CMP + H+ + Phosphatidylserine (dihexadec-9-enoyl, n-C16:1)  (cytosol)

36. Phosphatidylserine decarboxylase (n-C16:1), EC 4.1.1.65
   H+ + Phosphatidylserine (dihexadec-9-enoyl, n-C16:1) -> CO2 + Phosphatidylethanolamine (dihexadec-9enoyl, n-C16:1)  (cytosol)

37. Acyl-(acyl carrier protein):phosphate acyltransferase (C18:0)
   H+ + Octadecanoyl-ACP (n-C18:0ACP) + Phosphate -> Acyl carrier protein + Octadecanoyl-phosphate (n-C18:0)  (cytosol)
   Genes: WP_068116495.1 or (WP_068116495.1 and WP_068116597.1)

38. Acyl-phosphate:glycerol-3-phosphate acyltransferase (C18:0)
   Glycerol 3-phosphate + Octadecanoyl-phosphate (n-C18:0) -> 1-octadecanoyl-sn-glycerol 3-phosphate + H+ + Phosphate  (cytosol)
   Genes: WP_068108855.1

39. 1-octadecanoyl-sn-glycerol 3-phosphate O-acyltransferase (n-C18:0), EC 2.3.1.51
   1-octadecanoyl-sn-glycerol 3-phosphate + Octadecanoyl-ACP (n-C18:0ACP) -> Acyl carrier protein + 1,2-dioctadecanoyl-sn-glycerol 3-phosphate  (cytosol)
   Genes: WP_068114304.1

40. CDP-diacylglycerol synthetase (n-C18:0), EC 2.7.7.41
   CTP + H+ + 1,2-dioctadecanoyl-sn-glycerol 3-phosphate -> CDP-1,2-dioctadecanoylglycerol + Diphosphate  (cytosol)
   Genes: WP_068115894.1 or WP_078059372.1

41. Phosphatidylglycerol synthase (n-C18:0), EC 2.7.8.5
   CDP-1,2-dioctadecanoylglycerol + Glycerol 3-phosphate -> CMP + H+ + Phosphatidylglycerophosphate (dioctadecanoyl, n-C18:0)  (cytosol)
   Genes: WP_068108830.1 or WP_078059018.1

42. Phosphatidylglycerol phosphate phosphatase (n-C18:0), EC 3.1.3.27
   H2O + Phosphatidylglycerophosphate (dioctadecanoyl, n-C18:0) -> Phosphatidylglycerol (dioctadecanoyl, n-C18:0) + Phosphate  (cytosol)
   Genes: WP_068110236.1

43. Acyl-(acyl carrier protein):phosphate acyltransferase (C18:1)
   H+ + Cis-octadec-11-enoyl-[acyl-carrier protein] (n-C18:1) + Phosphate -> Acyl carrier protein + Octadecanoyl-phosphate (n-C18:1)  (cytosol)
   Genes: WP_068116495.1 or (WP_068116495.1 and WP_068116597.1)

44. Acyl-phosphate:glycerol-3-phosphate acyltransferase (C18:1)
   Glycerol 3-phosphate + Octadecanoyl-phosphate (n-C18:1) -> 1-octadec-11-enoyl-sn-glycerol 3-phosphate + H+ + Phosphate  (cytosol)
   Genes: WP_068108855.1

45. 1-octadec-7-enoyl-sn-glycerol 3-phosphate O-acyltransferase (n-C18:1), EC 2.3.1.51
   1-octadec-11-enoyl-sn-glycerol 3-phosphate + Cis-octadec-11-enoyl-[acyl-carrier protein] (n-C18:1) -> Acyl carrier protein + 1,2-dioctadec-11-enoyl-sn-glycerol 3-phosphate  (cytosol)
   Genes: WP_068114304.1

46. CDP-diacylglycerol synthetase (n-C18:1), EC 2.7.7.41
   CTP + H+ + 1,2-dioctadec-11-enoyl-sn-glycerol 3-phosphate -> CDP-1,2-dioctadec-11-enoylglycerol + Diphosphate  (cytosol)
   Genes: WP_068115894.1 or WP_078059372.1

47. Phosphatidylglycerol synthase (n-C18:1), EC 2.7.8.5
   CDP-1,2-dioctadec-11-enoylglycerol + Glycerol 3-phosphate -> CMP + H+ + Phosphatidylglycerophosphate (dioctadec-11-enoyl, n-C18:1)  (cytosol)
   Genes: WP_068108830.1 or WP_078059018.1

48. Phosphatidylglycerol phosphate phosphatase (n-C18:1), EC 3.1.3.27
   H2O + Phosphatidylglycerophosphate (dioctadec-11-enoyl, n-C18:1) -> Phosphatidylglycerol (dioctadec-11-enoyl, n-C18:1) + Phosphate  (cytosol)
   Genes: WP_068110236.1

49. Aldose reductase (acetol)
   Acetol + H+ + NADH -> (R)-Propane-1,2-diol + NAD+  (cytosol)

50. Glycerophosphodiester phosphodiesterase (Glycerophosphocholine), EC 3.1.4.46
   Sn-Glycero-3-phosphocholine + H2O -> Choline + Glycerol 3-phosphate + H+  (cytosol)
   Genes: WP_068110540.1 or WP_068115885.1 or WP_068116254.1 or WP_068118524.1

51. Glycerol-3-phosphate dehydrogenase (NAD), EC 1.1.1.94
   Glycerol 3-phosphate + NAD+ <-> Dihydroxyacetone phosphate + H+ + NADH  (cytosol)
   Genes: WP_078059382.1

52. Glycerol-3-phosphate dehydrogenase (NADP), EC 1.1.1.94
   Dihydroxyacetone phosphate + H+ + NADPH -> Glycerol 3-phosphate + NADP+  (cytosol)
   Genes: WP_078059382.1

53. Glycerophosphodiester phosphodiesterase (Glycerophosphocholine), EC 3.1.4.46
   Sn-Glycero-3-phosphocholine + H2O -> Choline + Glycerol 3-phosphate + H+  (periplasm)
   Genes: WP_068110540.1 or WP_068115885.1

54. Glycerophosphodiester phosphodiesterase (Glycerophosphoserine), EC 3.1.4.46
   Glycerophosphoserine + H2O -> Glycerol 3-phosphate + H+ + L-Serine  (cytosol)
   Genes: WP_068110540.1 or WP_068115885.1 or WP_068118524.1

55. Glycerophosphodiester phosphodiesterase (Glycerophosphoserine), EC 3.1.4.46
   Glycerophosphoserine + H2O -> Glycerol 3-phosphate + H+ + L-Serine  (periplasm)
   Genes: WP_068110540.1 or WP_068115885.1

56. Glycerophosphodiester phosphodiesterase (Glycerophosphoinositol), EC 3.1.4.44
   Sn-Glycero-3-phospho-1-inositol + H2O -> Glycerol 3-phosphate + H+ + Myo-Inositol  (cytosol)
   Genes: WP_068110540.1 or WP_068115885.1 or WP_068118524.1

57. Glycerophosphodiester phosphodiesterase (Glycerophosphoinositol), EC 3.1.4.44
   Sn-Glycero-3-phospho-1-inositol + H2O -> Glycerol 3-phosphate + H+ + Myo-Inositol  (periplasm)
   Genes: WP_068110540.1 or WP_068115885.1

58. Lysophospholipase L2 (2-acylglycerophosphoethanolamine, n-C12:0)
   2-Acyl-sn-glycero-3-phosphoethanolamine (n-C12:0) + H2O -> Dodecanoate (n-C12:0) + Sn-Glycero-3-phosphoethanolamine + H+  (cytosol)
   Genes: WP_068112406.1

59. 2-acyl-glycerophospho-ethanolamine acyltransferase (n-C12:0)
   2-Acyl-sn-glycero-3-phosphoethanolamine (n-C12:0) + ATP + Dodecanoate (n-C12:0) -> AMP + Phosphatidylethanolamine (didodecanoyl, n-C12:0) + Diphosphate  (cytosol)
   Genes: WP_068115897.1

60. 2-acyl-glycerophospho-glycerol acyltransferase (n-C12:0)
   2-Acyl-sn-glycero-3-phosphoglycerol (n-C12:0) + ATP + Dodecanoate (n-C12:0) -> AMP + Phosphatidylglycerol (didodecanoyl, n-C12:0) + Diphosphate  (cytosol)
   Genes: WP_068115897.1

61. Glycerophosphodiester phosphodiesterase (Glycerophosphoethanolamine), EC 3.1.4.46
   Sn-Glycero-3-phosphoethanolamine + H2O -> Ethanolamine + Glycerol 3-phosphate + H+  (cytosol)
   Genes: WP_068110540.1 or WP_068115885.1 or WP_068116254.1 or WP_068118524.1

62. Lysophospholipase L2 (2-acylglycerophosphoethanolamine, n-C14:0)
   2-Acyl-sn-glycero-3-phosphoethanolamine (n-C14:0) + H2O -> Sn-Glycero-3-phosphoethanolamine + H+ + Tetradecanoate (n-C14:0)  (cytosol)
   Genes: WP_068112406.1

63. 2-acyl-glycerophospho-ethanolamine acyltransferase (n-C14:0)
   2-Acyl-sn-glycero-3-phosphoethanolamine (n-C14:0) + ATP + Tetradecanoate (n-C14:0) -> AMP + Phosphatidylethanolamine (ditetradecanoyl, n-C14:0) + Diphosphate  (cytosol)
   Genes: WP_068115897.1

64. 2-acyl-glycerophospho-glycerol acyltransferase (n-C14:0)
   2-Acyl-sn-glycero-3-phosphoglycerol (n-C14:0) + ATP + Tetradecanoate (n-C14:0) -> AMP + Phosphatidylglycerol (ditetradecanoyl, n-C14:0) + Diphosphate  (cytosol)
   Genes: WP_068115897.1

65. Lysophospholipase L2 (2-acylglycerophosphoglycerol, n-C12:0)
   2-Acyl-sn-glycero-3-phosphoglycerol (n-C12:0) + H2O -> Dodecanoate (n-C12:0) + Glycerophosphoglycerol + H+  (cytosol)
   Genes: WP_068112406.1

66. Glycerophosphodiester phosphodiesterase (Glycerophosphoglycerol), EC 3.1.4.46
   Glycerophosphoglycerol + H2O -> Glycerol + Glycerol 3-phosphate + H+  (cytosol)
   Genes: WP_068110540.1 or WP_068115885.1 or WP_068116254.1 or WP_068118524.1

67. Lysophospholipase L2 (2-acylglycerophosphoglycerol, n-C14:0)
   2-Acyl-sn-glycero-3-phosphoglycerol (n-C14:0) + H2O -> Glycerophosphoglycerol + H+ + Tetradecanoate (n-C14:0)  (cytosol)
   Genes: WP_068112406.1

68. Lysophospholipase L2 (2-acylglycerophosphoglycerol, n-C14:1)
   2-Acyl-sn-glycero-3-phosphoglycerol (n-C14:1) + H2O -> Glycerophosphoglycerol + H+ + Tetradecenoate (n-C14:1)  (cytosol)
   Genes: WP_068112406.1

69. 2-acyl-glycerophospho-ethanolamine acyltransferase (n-C14:1)
   2-Acyl-sn-glycero-3-phosphoethanolamine (n-C14:1) + ATP + Tetradecenoate (n-C14:1) -> AMP + Phosphatidylethanolamine (ditetradec-7-enoyl, n-C14:1) + Diphosphate  (cytosol)
   Genes: WP_068115897.1

70. 2-acyl-glycerophospho-glycerol acyltransferase (n-C14:1)
   2-Acyl-sn-glycero-3-phosphoglycerol (n-C14:1) + ATP + Tetradecenoate (n-C14:1) -> AMP + Phosphatidylglycerol (ditetradec-7-enoyl, n-C14:1) + Diphosphate  (cytosol)
   Genes: WP_068115897.1

71. Lysophospholipase L2 (2-acylglycerophosphoglycerol, n-C16:0)
   2-Acyl-sn-glycero-3-phosphoglycerol (n-C16:0) + H2O -> Glycerophosphoglycerol + H+ + Hexadecanoate (n-C16:0)  (cytosol)
   Genes: WP_068112406.1

72. 2-acyl-glycerophospho-ethanolamine acyltransferase (n-C16:0), EC 2.3.1.40
   2-Acyl-sn-glycero-3-phosphoethanolamine (n-C16:0) + ATP + Hexadecanoate (n-C16:0) -> AMP + Phosphatidylethanolamine (dihexadecanoyl, n-C16:0) + Diphosphate  (cytosol)
   Genes: WP_068115897.1

73. 2-acyl-glycerophospho-glycerol acyltransferase (n-C16:0)
   2-Acyl-sn-glycero-3-phosphoglycerol (n-C16:0) + ATP + Hexadecanoate (n-C16:0) -> AMP + Phosphatidylglycerol (dihexadecanoyl, n-C16:0) + Diphosphate  (cytosol)
   Genes: WP_068115897.1

74. Lysophospholipase L2 (2-acylglycerophosphoglycerol, n-C16:1)
   2-Acyl-sn-glycero-3-phosphoglycerol (n-C16:1) + H2O -> Glycerophosphoglycerol + H+ + Hexadecenoate (n-C16:1)  (cytosol)
   Genes: WP_068112406.1

75. 2-acyl-glycerophospho-ethanolamine acyltransferase (n-C16:1)
   2-Acyl-sn-glycero-3-phosphoethanolamine (n-C16:1) + ATP + Hexadecenoate (n-C16:1) -> AMP + Phosphatidylethanolamine (dihexadec-9enoyl, n-C16:1) + Diphosphate  (cytosol)
   Genes: WP_068115897.1

76. 2-acyl-glycerophospho-glycerol acyltransferase (n-C16:1)
   2-Acyl-sn-glycero-3-phosphoglycerol (n-C16:1) + ATP + Hexadecenoate (n-C16:1) -> AMP + Phosphatidylglycerol (dihexadec-9-enoyl, n-C16:1) + Diphosphate  (cytosol)
   Genes: WP_068115897.1

77. Lysophospholipase L2 (2-acylglycerophosphoglycerol, n-C18:0)
   2-Acyl-sn-glycero-3-phosphoglycerol (n-C18:0) + H2O -> Glycerophosphoglycerol + H+ + Octadecanoate (n-C18:0)  (cytosol)
   Genes: WP_068112406.1

78. 2-acyl-glycerophospho-ethanolamine acyltransferase (n-C18:0), EC 2.3.1.40
   2-Acyl-sn-glycero-3-phosphoethanolamine (n-C18:0) + ATP + Octadecanoate (n-C18:0) -> AMP + Phosphatidylethanolamine (dioctadecanoyl, n-C18:0) + Diphosphate  (cytosol)
   Genes: WP_068115897.1

79. 2-acyl-glycerophospho-glycerol acyltransferase (n-C18:0)
   2-Acyl-sn-glycero-3-phosphoglycerol (n-C18:0) + ATP + Octadecanoate (n-C18:0) -> AMP + Phosphatidylglycerol (dioctadecanoyl, n-C18:0) + Diphosphate  (cytosol)
   Genes: WP_068115897.1

80. Lysophospholipase L2 (2-acylglycerophosphoglycerol, n-C18:1)
   2-Acyl-sn-glycero-3-phosphoglycerol (n-C18:1) + H2O -> Glycerophosphoglycerol + H+ + Octadecenoate (n-C18:1)  (cytosol)
   Genes: WP_068112406.1

81. 2-acyl-glycerophospho-ethanolamine acyltransferase (n-C18:1)
   2-Acyl-sn-glycero-3-phosphoethanolamine (n-C18:1) + ATP + Octadecenoate (n-C18:1) -> AMP + Phosphatidylethanolamine (dioctadec-11-enoyl, n-C18:1) + Diphosphate  (cytosol)
   Genes: WP_068115897.1

82. 2-acyl-glycerophospho-glycerol acyltransferase (n-C18:1)
   2-Acyl-sn-glycero-3-phosphoglycerol (n-C18:1) + ATP + Octadecenoate (n-C18:1) -> AMP + Phosphatidylglycerol (dioctadec-11-enoyl, n-C18:1) + Diphosphate  (cytosol)
   Genes: WP_068115897.1

83. Phosphatidylglycerol phosphate phosphatase (periplasm, n-C14:0), EC 3.1.3.27
   H2O + Phosphatidylglycerophosphate (didodecanoyl, n-C12:0) -> Phosphatidylglycerol (didodecanoyl, n-C12:0) + Phosphate  (periplasm)
   Genes: WP_068110236.1

84. Cardiolipin synthase (periplasmic, n-C12:0)
   2 Phosphatidylglycerol (didodecanoyl, n-C12:0) <-> Cardiolipin (tetradodecanoyl, n-C12:0) + Glycerol  (periplasm)
   Genes: WP_068108367.1 or WP_068115463.1

85. Cardiolipin hydrolase (periplasm, n-C12:0)
   Cardiolipin (tetradodecanoyl, n-C12:0) + H2O -> H+ + 1,2-didodecanoyl-sn-glycerol 3-phosphate + Phosphatidylglycerol (didodecanoyl, n-C12:0)  (periplasm)

86. Phospholipase A2 (phosphatidate, n-C12:0) (periplasm), EC 3.1.1.4
   H2O + 1,2-didodecanoyl-sn-glycerol 3-phosphate -> 1-dodecanoyl-sn-glycerol 3-phosphate + Dodecanoate (n-C12:0) + H+  (periplasm)

87. Lysophospholipase L1 (2-acylglycerophosphotidate, n-C12:0) (periplasm), EC 3.1.1.5
   1-dodecanoyl-sn-glycerol 3-phosphate + H2O -> Dodecanoate (n-C12:0) + Glycerol 3-phosphate + H+  (periplasm)
   Genes: WP_078059434.1

88. Phospholipase A1 (phosphatidylglycerol, n-C12:0) (periplasm)
   H2O + Phosphatidylglycerol (didodecanoyl, n-C12:0) -> 2-Acyl-sn-glycero-3-phosphoglycerol (n-C12:0) + Dodecanoate (n-C12:0) + H+  (periplasm)

89. Cardiolipin synthase (periplasmic, n-C16:0)
   2 Phosphatidylglycerol (dihexadecanoyl, n-C16:0) <-> Cardiolipin (tetrahexadecanoyl, n-C16:0) + Glycerol  (periplasm)
   Genes: WP_068108367.1 or WP_068115463.1

90. Cardiolipin hydrolase (periplasm, n-C16:0)
   Cardiolipin (tetrahexadecanoyl, n-C16:0) + H2O -> H+ + 1,2-dihexadecanoyl-sn-glycerol 3-phosphate + Phosphatidylglycerol (dihexadecanoyl, n-C16:0)  (periplasm)

91. Phospholipase A2 (phosphatidate, n-C16:0) (periplasm), EC 3.1.1.4
   H2O + 1,2-dihexadecanoyl-sn-glycerol 3-phosphate -> 1-hexadecanoyl-sn-glycerol 3-phosphate + H+ + Hexadecanoate (n-C16:0)  (periplasm)

92. Lysophospholipase L1 (2-acylglycerophosphotidate, n-C16:0) (periplasm), EC 3.1.1.5
   1-hexadecanoyl-sn-glycerol 3-phosphate + H2O -> Glycerol 3-phosphate + H+ + Hexadecanoate (n-C16:0)  (periplasm)
   Genes: WP_078059434.1

93. Phospholipase A1 (phosphatidylglycerol, n-C16:0) (periplasm)
   H2O + Phosphatidylglycerol (dihexadecanoyl, n-C16:0) -> 2-Acyl-sn-glycero-3-phosphoglycerol (n-C16:0) + H+ + Hexadecanoate (n-C16:0)  (periplasm)

94. Cardiolipin synthase (periplasmic, n-C16:1)
   2 Phosphatidylglycerol (dihexadec-9-enoyl, n-C16:1) <-> Cardiolipin (tetrahexadec-9-enoyl, n-C16:1) + Glycerol  (periplasm)
   Genes: WP_068108367.1 or WP_068115463.1

95. Cardiolipin hydrolase (periplasm, n-C16:1)
   Cardiolipin (tetrahexadec-9-enoyl, n-C16:1) + H2O -> H+ + 1,2-dihexadec-9-enoyl-sn-glycerol 3-phosphate + Phosphatidylglycerol (dihexadec-9-enoyl, n-C16:1)  (periplasm)

96. Phospholipase A2 (phosphatidate, n-C16:1) (periplasm)
   H2O + 1,2-dihexadec-9-enoyl-sn-glycerol 3-phosphate -> 1-hexadec-9-enoyl-sn-glycerol 3-phosphate + H+ + Hexadecenoate (n-C16:1)  (periplasm)

97. Lysophospholipase L1 (2-acylglycerophosphotidate, n-C16:1) (periplasm)
   1-hexadec-9-enoyl-sn-glycerol 3-phosphate + H2O -> Glycerol 3-phosphate + H+ + Hexadecenoate (n-C16:1)  (periplasm)
   Genes: WP_078059434.1

98. Phospholipase A1 (phosphatidylglycerol, n-C16:1) (periplasm)
   H2O + Phosphatidylglycerol (dihexadec-9-enoyl, n-C16:1) -> 2-Acyl-sn-glycero-3-phosphoglycerol (n-C16:1) + H+ + Hexadecenoate (n-C16:1)  (periplasm)

99. Cardiolipin synthase (periplasmic, n-C18:0)
   2 Phosphatidylglycerol (dioctadecanoyl, n-C18:0) <-> Cardiolipin (tetraoctadecanoyl, n-C18:0) + Glycerol  (periplasm)
   Genes: WP_068108367.1 or WP_068115463.1

100. Cardiolipin hydrolase (periplasm, n-C18:0)
   Cardiolipin (tetraoctadecanoyl, n-C18:0) + H2O -> H+ + 1,2-dioctadecanoyl-sn-glycerol 3-phosphate + Phosphatidylglycerol (dioctadecanoyl, n-C18:0)  (periplasm)

101. Phospholipase A2 (phosphatidate, n-C18:0) (periplasm), EC 3.1.1.4
   H2O + 1,2-dioctadecanoyl-sn-glycerol 3-phosphate -> 1-octadecanoyl-sn-glycerol 3-phosphate + H+ + Octadecanoate (n-C18:0)  (periplasm)

102. Lysophospholipase L1 (2-acylglycerophosphotidate, n-C18:0) (periplasm), EC 3.1.1.5
   1-octadecanoyl-sn-glycerol 3-phosphate + H2O -> Glycerol 3-phosphate + H+ + Octadecanoate (n-C18:0)  (periplasm)
   Genes: WP_078059434.1

103. Phospholipase A1 (phosphatidylglycerol, n-C18:0) (periplasm)
   H2O + Phosphatidylglycerol (dioctadecanoyl, n-C18:0) -> 2-Acyl-sn-glycero-3-phosphoglycerol (n-C18:0) + H+ + Octadecanoate (n-C18:0)  (periplasm)

104. Phospholipase A2 (phosphatidylglycerol, n-C18:0) (periplasm)
   H2O + Phosphatidylglycerol (dioctadecanoyl, n-C18:0) -> 1-Acyl-sn-glycero-3-phosphoglycerol (n-C18:0) + H+ + Octadecanoate (n-C18:0)  (periplasm)

105. Lysophospholipase L1 (2-acylglycerophosphoglycerol, n-C18:0) (periplasm)
   1-Acyl-sn-glycero-3-phosphoglycerol (n-C18:0) + H2O -> Glycerophosphoglycerol + H+ + Octadecanoate (n-C18:0)  (periplasm)
   Genes: WP_078059434.1

106. Glycerophosphodiester phosphodiesterase (Glycerophosphoglycerol), EC 3.1.4.46
   Glycerophosphoglycerol + H2O -> Glycerol + Glycerol 3-phosphate + H+  (periplasm)
   Genes: WP_068110540.1 or WP_068115885.1

107. Cardiolipin synthase (periplasmic, n-C18:1)
   2 Phosphatidylglycerol (dioctadec-11-enoyl, n-C18:1) <-> Cardiolipin (tetraoctadec-11-enoyl, n-C18:1) + Glycerol  (periplasm)
   Genes: WP_068108367.1 or WP_068115463.1

108. Cardiolipin hydrolase (periplasm, n-C18:1)
   Cardiolipin (tetraoctadec-11-enoyl, n-C18:1) + H2O -> H+ + 1,2-dioctadec-11-enoyl-sn-glycerol 3-phosphate + Phosphatidylglycerol (dioctadec-11-enoyl, n-C18:1)  (periplasm)

109. Phospholipase A2 (phosphatidate, n-C18:1) (periplasm)
   H2O + 1,2-dioctadec-11-enoyl-sn-glycerol 3-phosphate -> 1-octadec-11-enoyl-sn-glycerol 3-phosphate + H+ + Octadecenoate (n-C18:1)  (periplasm)

110. Lysophospholipase L1 (2-acylglycerophosphotidate, n-C18:1) (periplasm)
   1-octadec-11-enoyl-sn-glycerol 3-phosphate + H2O -> Glycerol 3-phosphate + H+ + Octadecenoate (n-C18:1)  (periplasm)
   Genes: WP_078059434.1

111. Phospholipase A1 (phosphatidylglycerol, n-C18:1) (periplasm)
   H2O + Phosphatidylglycerol (dioctadec-11-enoyl, n-C18:1) -> 2-Acyl-sn-glycero-3-phosphoglycerol (n-C18:1) + H+ + Octadecenoate (n-C18:1)  (periplasm)

112. Phosphatidylglycerol phosphate phosphatase (periplasm, n-C14:0)
   H2O + Phosphatidylglycerophosphate (ditetradecanoyl, n-C14:0) -> Phosphatidylglycerol (ditetradecanoyl, n-C14:0) + Phosphate  (periplasm)
   Genes: WP_068110236.1

113. Phospholipase A1 (phosphatidylglycerol, n-C14:0) (periplasm)
   H2O + Phosphatidylglycerol (ditetradecanoyl, n-C14:0) -> 2-Acyl-sn-glycero-3-phosphoglycerol (n-C14:0) + H+ + Tetradecanoate (n-C14:0)  (periplasm)

114. Phosphatidylglycerol phosphate phosphatase (periplasm, n-C14:1)
   H2O + Phosphatidylglycerophosphate (ditetradec-7-enoyl, n-C14:1) -> Phosphatidylglycerol (ditetradec-7-enoyl, n-C14:1) + Phosphate  (periplasm)
   Genes: WP_068110236.1

115. Phospholipase A1 (phosphatidylglycerol, n-C14:1) (periplasm)
   H2O + Phosphatidylglycerol (ditetradec-7-enoyl, n-C14:1) -> 2-Acyl-sn-glycero-3-phosphoglycerol (n-C14:1) + H+ + Tetradecenoate (n-C14:1)  (periplasm)

116. Phosphatidylglycerol phosphate phosphatase (periplasm, n-C16:0), EC 3.1.3.27
   H2O + Phosphatidylglycerophosphate (dihexadecanoyl, n-C16:0) -> Phosphatidylglycerol (dihexadecanoyl, n-C16:0) + Phosphate  (periplasm)
   Genes: WP_068110236.1

117. Phosphatidylglycerol phosphate phosphatase (periplasm, n-C16:1), EC 3.1.3.27
   H2O + Phosphatidylglycerophosphate (dihexadec-9-enoyl, n-C16:1) -> Phosphatidylglycerol (dihexadec-9-enoyl, n-C16:1) + Phosphate  (periplasm)
   Genes: WP_068110236.1

118. Phosphatidylglycerol phosphate phosphatase (periplasm, n-C18:0), EC 3.1.3.27
   H2O + Phosphatidylglycerophosphate (dioctadecanoyl, n-C18:0) -> Phosphatidylglycerol (dioctadecanoyl, n-C18:0) + Phosphate  (periplasm)
   Genes: WP_068110236.1

119. Phosphatidylglycerol phosphate phosphatase (periplasm, n-C18:1), EC 3.1.3.27
   H2O + Phosphatidylglycerophosphate (dioctadec-11-enoyl, n-C18:1) -> Phosphatidylglycerol (dioctadec-11-enoyl, n-C18:1) + Phosphate  (periplasm)
   Genes: WP_068110236.1

120. Phospholipase A1 (phosphatidylethanolamine, n-C12:0) (periplasm)
   H2O + Phosphatidylethanolamine (didodecanoyl, n-C12:0) -> 2-Acyl-sn-glycero-3-phosphoethanolamine (n-C12:0) + Dodecanoate (n-C12:0) + H+  (periplasm)

121. Phospholipase A1 (phosphatidylethanolamine, n-C14:0) (periplasm)
   H2O + Phosphatidylethanolamine (ditetradecanoyl, n-C14:0) -> 2-Acyl-sn-glycero-3-phosphoethanolamine (n-C14:0) + H+ + Tetradecanoate (n-C14:0)  (periplasm)

122. Phospholipase A1 (phosphatidylethanolamine, n-C14:1) (periplasm)
   H2O + Phosphatidylethanolamine (ditetradec-7-enoyl, n-C14:1) -> 2-Acyl-sn-glycero-3-phosphoethanolamine (n-C14:1) + H+ + Tetradecenoate (n-C14:1)  (periplasm)

123. Phospholipase A1 (phosphatidylethanolamine, n-C16:0) (periplasm), EC 3.1.1.32
   H2O + Phosphatidylethanolamine (dihexadecanoyl, n-C16:0) -> 2-Acyl-sn-glycero-3-phosphoethanolamine (n-C16:0) + H+ + Hexadecanoate (n-C16:0)  (periplasm)

124. Phospholipase A1 (phosphatidylethanolamine, n-C16:1) (periplasm)
   H2O + Phosphatidylethanolamine (dihexadec-9enoyl, n-C16:1) -> 2-Acyl-sn-glycero-3-phosphoethanolamine (n-C16:1) + H+ + Hexadecenoate (n-C16:1)  (periplasm)

125. Phospholipase A1 (phosphatidylethanolamine, n-C18:0) (periplasm), EC 3.1.1.32
   H2O + Phosphatidylethanolamine (dioctadecanoyl, n-C18:0) -> 2-Acyl-sn-glycero-3-phosphoethanolamine (n-C18:0) + H+ + Octadecanoate (n-C18:0)  (periplasm)

126. Phospholipase A1 (phosphatidylethanolamine, n-C18:1) (periplasm)
   H2O + Phosphatidylethanolamine (dioctadec-11-enoyl, n-C18:1) -> 2-Acyl-sn-glycero-3-phosphoethanolamine (n-C18:1) + H+ + Octadecenoate (n-C18:1)  (periplasm)

127. Phospholipase A2 (phosphatidate, n-C14:0) (periplasm), EC 3.1.1.4
   H2O + 1,2-ditetradecanoyl-sn-glycerol 3-phosphate -> 1-tetradecanoyl-sn-glycerol 3-phosphate + H+ + Tetradecanoate (n-C14:0)  (periplasm)

128. Lysophospholipase L1 (2-acylglycerophosphotidate, n-C14:0) (periplasm), EC 3.1.1.5
   1-tetradecanoyl-sn-glycerol 3-phosphate + H2O -> Glycerol 3-phosphate + H+ + Tetradecanoate (n-C14:0)  (periplasm)
   Genes: WP_078059434.1

129. Phospholipase A2 (phosphatidate, n-C14:1) (periplasm), EC 3.1.1.4
   H2O + 1,2-ditetradec-7-enoyl-sn-glycerol 3-phosphate -> 1-tetradec-7-enoyl-sn-glycerol 3-phosphate + H+ + Tetradecenoate (n-C14:1)  (periplasm)

130. Lysophospholipase L1 (2-acylglycerophosphotidate, n-C14:1) (periplasm), EC 3.1.1.5
   1-tetradec-7-enoyl-sn-glycerol 3-phosphate + H2O -> Glycerol 3-phosphate + H+ + Tetradecenoate (n-C14:1)  (periplasm)
   Genes: WP_078059434.1

131. Phospholipase A2 (phosphatidylethanolamine, n-C16:1) (periplasm)
   H2O + Phosphatidylethanolamine (dihexadec-9enoyl, n-C16:1) -> 1-Acyl-sn-glycero-3-phosphoethanolamine (n-C16:1) + H+ + Hexadecenoate (n-C16:1)  (periplasm)

132. Lysophospholipase L1 (2-acylglycerophosphoethanolamine, n-C16:1) (periplasm)
   1-Acyl-sn-glycero-3-phosphoethanolamine (n-C16:1) + H2O -> Sn-Glycero-3-phosphoethanolamine + H+ + Hexadecenoate (n-C16:1)  (periplasm)
   Genes: WP_078059434.1

Genes: WP_068115897.1, WP_068116495.1, WP_068116597.1, WP_068114304.1, WP_068108855.1, WP_068108367.1, WP_068115463.1, WP_068115894.1, WP_078059372.1, WP_078059382.1, WP_068110540.1, WP_068115885.1, WP_068116254.1, WP_068118524.1, WP_078059434.1, WP_068112406.1, WP_068110236.1, WP_068108830.1, WP_078059018.1

Subsystem: Glycerophospholipid metabolism